# Carbon fixation pathways in prokaryotes - Weissella ceti WS74
KEGG pathway wct00720
Organism: Weissella ceti WS74 (Prokaryotes > Bacteria > Bacilli > Weissella)
The steps and any description are KEGG's general ones. This genome's genes are matched to them by orthology.
Class: Metabolism > Energy metabolism

[Phosphate acetyltransferase-acetate kinase pathway, acetyl-CoA => acetate (module M00579, complete in this genome)]
1. Acetyl-CoA <=> Acetyl phosphate. Acetyl-CoA + Orthophosphate <=> CoA + Acetyl phosphate (R00230, EC 2.3.1.8). Catalysed by phosphate acetyltransferase: WS74_0204.
2. Acetyl phosphate <=> Acetate. ATP + Acetate <=> ADP + Acetyl phosphate (R00315, EC 2.7.2.1). Catalysed by acetate kinase: WS74_0709.

[Further reactions]
* Acetyl-CoA => Malonyl-CoA. ATP + Acetyl-CoA + HCO3- <=> ADP + Orthophosphate + Malonyl-CoA (R00742, EC 6.4.1.2). Catalysed by acetyl-CoA carboxylase, biotin carboxylase subunit: WS74_0561; acetyl-CoA carboxylase carboxyl transferase subunit alpha: WS74_0559; acetyl-CoA carboxylase carboxyl transferase subunit beta: WS74_0560; acetyl-CoA carboxylase biotin carboxyl carrier protein: WS74_0563.
* Acetoacetyl-CoA => Acetyl-CoA. 2 Acetyl-CoA <=> CoA + Acetoacetyl-CoA (R00238, EC 2.3.1.9). Catalysed by acetyl-CoA C-acetyltransferase: WS74_0646.
* Formate + Tetrahydrofolate => 10-Formyltetrahydrofolate. Tetrahydrofolate + Formate + ATP <=> ADP + Orthophosphate + 10-Formyltetrahydrofolate (R00943, EC 6.3.4.3). Catalysed by formate--tetrahydrofolate ligase: WS74_0677, WS74_0286.
* 10-Formyltetrahydrofolate => 5,10-Methenyltetrahydrofolate. 5,10-Methenyltetrahydrofolate + H2O <=> 10-Formyltetrahydrofolate + H+ (R01655, EC 3.5.4.9). Catalysed by methylenetetrahydrofolate dehydrogenase (NADP+) / methenyltetrahydrofolate cyclohydrolase: WS74_0972.
* 5,10-Methenyltetrahydrofolate => 5,10-Methylenetetrahydrofolate. 5,10-Methylenetetrahydrofolate + NADP+ <=> 5,10-Methenyltetrahydrofolate + NADPH (R01220, EC 1.5.1.5). Catalysed by methylenetetrahydrofolate dehydrogenase (NADP+) / methenyltetrahydrofolate cyclohydrolase: WS74_0972.

[Modules complete in this genome]
* Phosphate acetyltransferase-acetate kinase pathway, acetyl-CoA => acetate (M00579)
